# Salmonella enterica subsp. enterica serovar Enteritidis str. SA20093543

Carbohydrate-active enzymes of this genome, by CAZy family (locus or protein name [GenBank protein]).
Taxonomy ID: 1412520
Lineage: cellular organisms; Bacteria; Pseudomonadati; Pseudomonadota; Gammaproteobacteria; Enterobacterales; Enterobacteriaceae; Salmonella; Salmonella enterica; Salmonella enterica subsp. enterica; Salmonella enterica subsp. enterica serovar Enteritidis
Glycoside Hydrolases (GH) in 46 proteins; GlycosylTransferases (GT) in 43 proteins; Carbohydrate Esterases (CE) in 3 proteins; Carbohydrate-Binding Modules (CBM) in 12 proteins

GH1 (2): AU98_16505 [AHQ05316.1]; AU98_20635 [AHQ06017.1]
GH3 (2): AU98_10645 [AHQ04317.1]; AU98_12215 [AHQ04588.1]
GH4 (2): AU98_09980 [AHQ04204.1]; AU98_23500 [AHQ06479.1]
GH8 (1): AU98_19700 [AHQ05859.1]
GH13 (4): AU98_24235 [AHQ06608.1]; AU98_08665 [AHQ03969.1]; AU98_06070 [AHQ03527.1]; AU98_19995 (MalS) [AHQ05909.1]
GH18+CBM5 (1): AU98_00095 [AHQ02518.1]
GH19 (1): AU98_06720 (fragment) [AHQ03638.1]
GH19+CBM73 (1): AU98_01365 [AHQ02739.1]
GH23 (5): AU98_15510 [AHQ05139.1]; AU98_25030 [AHQ06728.1]; AU98_07165 (EmtA) [AHQ03712.1]; AU98_14480 [AHQ04963.1]; AU98_16885 (MltC) [AHQ05378.1]
GH23+CBM50+CBM50 (1): AU98_01500 (MltD) [AHQ02761.1]
GH24 (2): AU98_19625 (fragment) [AHQ05847.1]; AU98_06630 [AHQ03625.1]
GH31 (3): AU98_20465 [AHQ05995.1]; AU98_21975 [AHQ06231.1]; AU98_00230 [AHQ02541.1]
GH33 (1): AU98_10395 [AHQ04277.1]
GH37 (2): AU98_19615 (TreF) [AHQ05845.1]; AU98_07180 (TreA) [AHQ03715.1]
GH43 (1): AU98_00880 [AHQ02651.1]
GH73 (2): AU98_19985 [AHQ05908.1]; AU98_10800 (FlgJ) [AHQ04345.1]
GH77 (1): AU98_19140 (MalQ) [AHQ05758.1]
GH102 (1): AU98_16145 (MltA) [AHQ05254.1]
GH103 (1): AU98_15255 [AHQ05091.1]
GH105 (1): AU98_06355 [AHQ03574.1]
GH108 (2): AU98_08120 [AHQ03870.1]; AU98_00085 [AHQ02516.1]
GH127 (1): AU98_20075 [AHQ05924.1]
GH186 (2): AU98_10980 (MdoG) [AHQ04377.1]; AU98_08310 (MdoD) [AHQ03904.1]
GHnc (1): AU98_20755 [AHQ06036.1]
GT1 (1): AU98_14915 [AHQ05037.1]
GT2 (10): AU98_11790 [AHQ04510.1]; AU98_12885 [AHQ04701.1]; AU98_11780 [AHQ04508.1]; AU98_19710 (BcsA) [AHQ05861.1]; AU98_20245 [AHQ05954.1]; AU98_11940 [AHQ04539.1]; AU98_10975 [AHQ04376.1]; AU98_03005 [AHQ03026.1]; AU98_11920 [AHQ04535.1]; AU98_13445 (short fragment) [AHQ04796.1]
GT4 (6): AU98_20320 [AHQ05969.1]; AU98_11865 [AHQ04524.1]; AU98_20280 [AHQ05961.1]; AU98_20305 [AHQ05966.1]; AU98_11895 [AHQ04530.1]; AU98_11785 [AHQ04509.1]
GT5 (1): AU98_19245 (GlgA) [AHQ05779.1]
GT8 (2): AU98_20300 [AHQ05965.1]; AU98_20295 [AHQ05964.1]
GT9 (3): AU98_20325 [AHQ05970.1]; AU98_20270 [AHQ05959.1]; AU98_20265 [AHQ05958.1]
GT19 (1): AU98_01345 (LpxB) [AHQ02735.1]
GT20 (1): AU98_06260 [AHQ03558.1]
GT26 (1): AU98_21455 [AHQ06154.1]
GT28 (1): AU98_00760 (MurG) [AHQ02629.1]
GT30 (1): AU98_20330 [AHQ05971.1]
GT35 (2): AU98_19145 [AHQ05759.1]; AU98_19240 [AHQ05778.1]
GT51 (4): AU98_18080 (MtgA) [AHQ05580.1]; AU98_01130 (MrcB) [AHQ02694.1]; AU98_14265 [AHQ04927.1]; AU98_19025 (MrcA) [AHQ05738.1]
GT56 (1): AU98_21445 [AHQ06152.1]
GT73 (1): AU98_20285 [AHQ05962.1]
GT83 (1): AU98_12900 (ArnT) [AHQ04704.1]
GT119 (2): AU98_00755 [AHQ02628.1]; AU98_03420 [AHQ03099.1]
GT120 (1): AU98_21450 [AHQ06153.1]
GT121 (1): AU98_20275 [AHQ05960.1]
GTnc (2): AU98_11930 [AHQ04537.1]; AU98_22775 [AHQ06361.1]
CE8 (1): AU98_04200 [AHQ03220.1]
CE9 (1): AU98_03675 (NagA) [AHQ03135.1]
CE11 (1): AU98_00790 (LpxC) [AHQ02635.1]
CBM34+GH13 (1): AU98_02170 [AHQ02877.1]
CBM48+GH13 (4): AU98_08670 [AHQ03970.1]; AU98_19255 [AHQ05781.1]; AU98_19260 [AHQ05782.1]; AU98_08660 [AHQ03968.1]
CBM50 (4): AU98_15755 (NlpD) [AHQ05185.1]; AU98_06465 [AHQ03595.1]; AU98_16430 [AHQ05302.1]; AU98_15035 [AHQ05058.1]